Isopentenyl diphosphate biosynthesis via DXP pathway in Serratia symbiotica str. Tucson

Class: Isoprenoid biosynthesis. Proteins placed by automatic annotation (unreviewed entries).

Sub-pathway: isopentenyl diphosphate from 1-deoxy-D-xylulose 5-phosphate
Step 1 of 6: 1-deoxy-D-xylulose-5-phosphate reductoisomerase (EC 1.1.1.267). Genes: dxr (SSYM_1938, E9CNE6)
  2-C-methyl-D-erythritol 4-phosphate + NADP(+) = 1-deoxy-D-xylulose 5-phosphate + NADPH + H(+) [RHEA:13717]
Step 2 of 6: 2-C-methyl-D-erythritol 4-phosphate cytidylyltransferase (EC 2.7.7.60). Genes: ispD (SSYM_0606, E9CKF0)
  2-C-methyl-D-erythritol 4-phosphate + CTP + H(+) = 4-CDP-2-C-methyl-D-erythritol + diphosphate [RHEA:13429]
Step 3 of 6: 4-(cytidine 5'-diphospho)-2-C-methyl-D-erythritol kinase (EC 2.7.1.148). Genes: ispE (SSYM_0520, E9CK00)
  4-CDP-2-C-methyl-D-erythritol + ATP = 4-CDP-2-C-methyl-D-erythritol 2-phosphate + ADP + H(+) [RHEA:18437]
Step 4 of 6: 2-C-methyl-D-erythritol 2,4-cyclodiphosphate synthase (EC 4.6.1.12). Genes: ispF (SSYM_0607, E9CKF1)
  4-CDP-2-C-methyl-D-erythritol 2-phosphate = 2-C-methyl-D-erythritol 2,4-cyclic diphosphate + CMP [RHEA:23864]
Step 5 of 6: (E)-4-hydroxy-3-methylbut-2-enyl-diphosphate synthase (flavodoxin) (EC 1.17.7.3). Genes: ispG (SSYM_0999, E9CLA0)
  (2E)-4-hydroxy-3-methylbut-2-enyl diphosphate + oxidized [flavodoxin] + H2O + 2 H(+) = 2-C-methyl-D-erythritol 2,4-cyclic diphosphate + reduced [flavodoxin] [RHEA:43604]
Step 6 of 6: 4-hydroxy-3-methylbut-2-enyl diphosphate reductase (EC 1.17.7.4). Genes: ispH (SSYM_2434, E9CPI1)
  dimethylallyl diphosphate + 2 oxidized [2Fe-2S]-[ferredoxin] + H2O = (2E)-4-hydroxy-3-methylbut-2-enyl diphosphate + 2 reduced [2Fe-2S]-[ferredoxin] + 2 H(+) [RHEA:24825]
  isopentenyl diphosphate + 2 oxidized [2Fe-2S]-[ferredoxin] + H2O = (2E)-4-hydroxy-3-methylbut-2-enyl diphosphate + 2 reduced [2Fe-2S]-[ferredoxin] + 2 H(+) [RHEA:24488]
